Cell cycle organisation > organellar DNA replication > genome stability maintenance > regulatory factor (MSH1)
Helianthus annuus, MapMan bin assignment (PLAZA 5.0)

Identifier: 13.5.8.5
Parent bin: Cell cycle organisation > organellar DNA replication > genome stability maintenance

Genes assigned to this bin (2):
- HanXRQChr01g0023051
- HanXRQChr06g0182821
